urate conversion to allantoin I

Organism: Zea mays M37W
Source: MaizeGDB_E2P2_M37W E2P2 pathway table (computationally predicted pathway/genome database)

Reactions in order:
1. urate + dioxygen + H2O => (S)-5-hydroxyisourate + hydrogen peroxide (EC 1.7.3.3; URATE-OXIDASE-RXN)
   enzyme: factor independent urate hydroxylase, encoded by Zm00032ab150850
2. (S)-5-hydroxyisourate + H2O => (S)-2-oxo-4-hydroxy-4-carboxy-5-ureidoimidazoline + H+ (EC 3.5.2.17; 3.5.2.17-RXN)
   enzyme: hydroxyisourate hydrolase, encoded by Zm00032ab409220
3. H+ + (S)-2-oxo-4-hydroxy-4-carboxy-5-ureidoimidazoline => (S)-(+)-allantoin + CO2 (EC 4.1.1.97; RXN-6201)
   enzyme: 2-oxo-4-hydroxy-4-carboxy-5-ureidoimidazoline decarboxylase, encoded by Zm00032ab409220

Genes (2): Zm00032ab150850, Zm00032ab409220

Identifier: PWY-5691
Pathway class: Urate Degradation
Linked pathways: (S)-(+)-allantoin -> Allantoin Degradation
Evidence in the reference record: computational, experimental
References: PMID 1998721

Summary (from the reference record of this pathway):
The purine degradation pathway plays an important role in nitrogen metabolism in most organisms. The final product of de novo purine biosynthesis, IMP, is degraded through sequential enzymatic steps into urate, which contains a high level of nitrogen [PMID 11891236] (see purine nucleotides degradation I (plants)). In most organisms, including some bacteria, plants, and certain animals, urate is metabolized via a common pathway, producing the stereospecific form (S)-(+)-allantoin as the final product [PMID 16317038]. Some organisms that are not able to degrade urate include humans, apes, birds and reptiles [PMID 16462750]. It has previously been thought that allantoin is formed from urate in a single step, catalyzed by sepiapterin reductase. However, it is now established that the process involves three different enzymes [PMID 16462750]. In the first step of the pathway factor-independent urate hydroxylase catalyzes the conversion of urate to 5-hydroxyisourate. 5-hydroxyisourate is relatively unstable, and indeed decomposes in vitro to yield allantoin. However, this spontaneous reaction is unlikely to be physiologically relevant, because spontaneous decomposition yields racemic allantoin, while organisms contain mostly the (S)-(+)-allantoin enantiomer. An enzyme that catalyzes the hydrolysis of the N1-C6 bond of 5-hydroxyisourate, forming 2-oxo-4-hydroxy-4-carboxy-5-ureidoimidazoline, has been discovered and isolated from Glycine max [PMID 10567345]. An enzyme that catalyzes the decarboxylation of 2-oxo-4-hydroxy-4-carboxy-5-ureidoimidazoline to (S)-(+)-allantoin was first discovered in mouse [PMID 16462750] and later purified from Arabidopsis thaliana col[PMID 20167108, 20511299] and Bacillus subtilis [PMID 17567580]. This pathway is part of various metaboilc processes, including both degradative pathways, such as the degradation of purines to glyoxylate and urea or ammonia, and biosynthetic pathways, such as the plant biosynthesis of ureides, which is part of the mechanism used by tropical legumes to trasport the nitrogen fixed by their bacterial symbionts in the root nodules to the rest of the plant (see ureide biosynthesis).
